Organism: Ceratophyllum demersum
Source: MapMan bin assignment (PLAZA 5.0)

Genes assigned to this bin (10):
CDE06G0608, CDE09G0459, CDE08G0057, CDE07G1402, CDE04G0654, CDE08G1516, CDE05G3635, CDE03G0418, CDE07G0911, CDE06G1871

MapMan bin: Phytohormone action > cytokinin > conjugation and degradation > cytokinin dehydrogenase
Identifier: 11.4.3.2
Parent bin: Phytohormone action > cytokinin > conjugation and degradation
